Mitochondrial long chain fatty acid beta-oxidation
Bos taurus pathway, WikiPathways WP368
This pathway was inferred from Homo sapiens pathway WP368.gpml (WP368_r142035) with a 100.0% conversion rate.
Classified as: fatty acid beta degradation pathway; classic metabolic pathway

Pathway describing the mitochondrial long chain fatty acid beta-oxidation.

Proteins on this pathway have targeted assays available via the CPTAC Assay Portal.

Steps of the pathway (the order is not curated; it follows the arrows of the diagram):
1. Long Chain Fatty Acid leads to Long chain Acyl-CoA (catalysed by (ACSL4, ACSL1, ACSF2, ACSL3))
2. Long chain Acyl-CoA leads to Long chain acyl-carnitine (catalysed by CPT1A)
3. Long chain acyl-carnitine leads to Long chain acyl-carnitine (catalysed by SLC25A20; dashed line)
4. Long chain acyl-carnitine leads to Long chain Acyl-CoA (catalysed by CPT2)
5. Long chain Acyl-CoA leads to 2,4 Dienoyl-CoA (catalysed by (ACADS, ACADL, ACADM, ACADVL))
6. Long chain Acyl-CoA leads to trans-D2-Enoyl-CoA (catalysed by (ACADS, ACADL, ACADM, ACADVL))
7. 2,4 Dienoyl-CoA leads to cis-D3-Enoyl-CoA (catalysed by PECR)
8. cis-D3-Enoyl-CoA leads to trans-D2-Enoyl-CoA (catalysed by ECI1)
9. trans-D2-Enoyl-CoA leads to 3-L-Hydroxyacyl-CoA (catalysed by EHHADH)
10. 3-L-Hydroxyacyl-CoA leads to 3-Ketoacyl-CoA (catalysed by (HADHA, HADH))
11. 3-Ketoacyl-CoA leads to Acyl-CoA (n-2) + Acetyl-CoA (catalysed by SCP2)
12. Acyl-CoA (n-2) leads to Long chain Acyl-CoA

Gene products (17): ACSL4, SCP2, CPT2, EHHADH, ACSL1, ECI1, ACADS, HADHA, CPT1A, ACSF2, ACSL3, ACADL, ACADM, ACADVL, HADH, SLC25A20, PECR

Small molecules: Long chain Acyl-CoA (CHEBI:83139), 3-Ketoacyl-CoA (CHEBI:57347), cis-D3-Enoyl-CoA, Long chain Acyl-CoA, Long chain acyl-carnitine, Acetyl-CoA (CAS 72-89-9), 3-L-Hydroxyacyl-CoA, Long Chain Fatty Acid (CHEBI:15904), trans-D2-Enoyl-CoA (CHEBI:10723), Acyl-CoA (n-2) (CHEBI:17984), 2,4 Dienoyl-CoA

Diagram labels: cytosol; mitochondrial matrix; Acyl-CoA dehydrogenases:; unsaturated; saturated
Notes on components:
- HADHA: similiar to: ECHA RAT